tetrahydrofolate salvage from 5,10-methenyltetrahydrofolate

Organism: Theobroma cacao
Source: CocoaCyc enzyme list, placed on PMN pathways by enzyme name (computationally predicted pathway/genome database)

Steps:
1. a 5,10-methenyltetrahydrofolate + H2O <=> an N10-formyltetrahydrofolate + H+ (EC 3.5.4.9; METHENYLTHFCYCLOHYDRO-RXN)
   enzyme: methenyltetrahydrofolate cyclohydrolase, encoded by Thecc.01G363400, Thecc.01G296200, Thecc.04G061500
2. an N10-formyltetrahydrofolate + N1-(5-phospho-β-D-ribosyl)glycinamide => a tetrahydrofolate + N2-formyl-N1-(5-phospho-β-D-ribosyl)glycinamide + H+ (EC 2.1.2.2; GART-RXN)
   enzyme: phosphoribosylglycinamide formyltransferase, encoded by Thecc.06G231900

Genes (4): Thecc.01G363400, Thecc.01G296200, Thecc.04G061500, Thecc.06G231900

Identifier: PWY-6613
Synonyms: folic acid salvage; folate salvage; THF salvage
Pathway class: Folate Biosynthesis
Linked pathways: 5,6,7,8-tetrahydrofolate -> folate polyglutamylation
Evidence in the reference record: experimental

Summary (from the reference record of this pathway):
General Background

Tetrahydrofolate (vitamin B9) and its derivatives, commonly termed folates, are essential cofactors that facilitate the transfer of one-carbon units from donor molecules into important biosynthetic pathways leading to methionine, purine, and pyrimidine biosynthesis. Folates also mediate the interconversion of serine and glycine, play a role in histidine catabolism [PMID 11001804], and in plants are also involved in photorespiration, amino acid metabolism and chloroplastic protein biosynthesis [PMID 11960743] [PMID 12644692].

Folates are abundant in green leaves, and folic acid was initially isolated from a large amount (four tons) of spinach leaves. The name folate is derived from the Latin folium (leaf) [PMID 3067148].

Folates are modified by the addition of glutamate moieties conjugated one to another via a series of γ-glutamyl links to form an oligo-γ-glutamyl tail. The polyglutamylated forms are usually preferred by the enzymes that use folates since the turnover rate of those compounds is markedly increased [PMID 9190084]. In addition, in eukaryotic cells the glutamylated forms of folate facilitate the retention of the vitamin within the cell and its subcellular compartments [PMID 1916088].

tetrahydropteroyl mono-L-glutamate (H4PteGlu1) is merely the parent structure of this large family of coenzymes. Members of the family differ in the oxidation state of the pteridine ring, the character of the one-carbon substituent at the N5 and N10 positions (see folate transformations I), and the number of conjugated glutamate residues (see folate polyglutamylation).

About This Pathway

While plants and many microorganisms can synthesize folate coenzymes by the de novo synthesis pathway (see superpathway of tetrahydrofolate biosynthesis), many of them are also capable of salvaging folate from different varieties, such as the 5,10-methenyl form, or the 5- or 10-formyl forms. This pathway describes the conversion of pre-existing 5,10-methylene-tetrahydrofolate and N10-formyl-tetrahydrofolate to tetrahydrofolate.

As vertebrates are not able to synthesize folate in vivo, they are absolutely dependent on nutritional sources, making folate a vitamin. Food folates exist mainly as the polyglutamylated forms N5-methyl-tetrahydrofolate and N10-formyl-tetrahydrofolate (formyl-H4PteGlun) [PMID 405403]. The polyglutamyl folates are first hydrolyzed to monoglutamate forms by γ-glutamyl hydrolase, and subsequently metabolized into N5-methyl-tetrahydropteroyl mono-L-glutamate. More about that process is found at the pathway glutamate removal from folates.

Insufficient supply of the vitamin in vertebrates leads to anemia in adults, and has been shown to cause neural tube malformation in human embryos [PMID 11744531]. In addition, folate defficiency has been linked to a number of other birth defects, several types of cancer, dementia, affective disorders, Down's syndrom, and serious conditions affecting pregnancy outcome (for a review, see [PMID 11001804]).
